EIF5A hypusination in Microthyrium microscopicum

Class: Protein modification. Proteins placed by automatic annotation (unreviewed entries).

Member: deoxyhypusine monooxygenase (EC 1.14.99.29). Genes: LIA1 (BT63DRAFT_422746, A0A6A6UME4)
  [eIF5A protein]-deoxyhypusine + AH2 + O2 = [eIF5A protein]-hypusine + A + H2O [RHEA:14101]
